N-acetylneuraminate degradation in Xiphorhynchus elegans

Class: Amino-sugar metabolism. Proteins placed by automatic annotation (unreviewed entries).

Sub-pathway: D-fructose 6-phosphate from N-acetylneuraminate
Step 4 of 5: N-acetylglucosamine-6-phosphate deacetylase (EC 3.5.1.25). Genes: Amdhd2 (XIPELE_R08980, A0A7L3PEW1)
  N-acetyl-D-glucosamine 6-phosphate + H2O = D-glucosamine 6-phosphate + acetate [RHEA:22936]
